A KEGG organism pathway
Organism: Streptomyces marincola (Prokaryotes > Bacteria > Actinomycetota > Streptomyces)
Genes are placed on KEGG's reference pathway by orthology. The organism may not use every step.

Reactions
- cis-4-Hydroxy-D-proline => 1-Pyrroline-4-hydroxy-2-carboxylate. cis-4-Hydroxy-D-proline + Acceptor <=> 1-Pyrroline-4-hydroxy-2-carboxylate + Reduced acceptor (R11428, EC 1.5.99.-). Catalysed by D-hydroxyproline dehydrogenase subunit beta: CAG99_10415; D-hydroxyproline dehydrogenase subunit alpha: CAG99_10425.
- 1-Pyrroline-4-hydroxy-2-carboxylate => 2,5-Dioxopentanoate. 1-Pyrroline-4-hydroxy-2-carboxylate + H2O <=> 2,5-Dioxopentanoate + Ammonia (R02280, EC 3.5.4.22). Catalysed by 1-pyrroline-4-hydroxy-2-carboxylate deaminase: CAG99_10400.
- L-Alanine <=> D-Alanine (R00401, EC 5.1.1.1). Catalysed by alanine racemase: CAG99_09200.
- D-Alanine => D-Alanyl-D-alanine. ATP + 2 D-Alanine <=> ADP + Orthophosphate + D-Alanyl-D-alanine (R01150, EC 6.3.2.4). Catalysed by D-alanine-D-alanine ligase: CAG99_04940.
- D-Glutamine => D-Glutamate. D-Glutamine + H2O <=> D-Glutamate + Ammonia (R01579, EC 3.5.1.2). Catalysed by phosphoribosylformylglycinamidine synthase subunit PurQ / glutaminase: CAG99_12425.
- D-Glutamate => UDP-N-acetylmuramoyl-L-alanyl-D-glutamate. ATP + UDP-N-acetylmuramoyl-L-alanine + D-Glutamate <=> ADP + Orthophosphate + UDP-N-acetylmuramoyl-L-alanyl-D-glutamate (R02783, EC 6.3.2.9). Catalysed by UDP-N-acetylmuramoylalanine--D-glutamate ligase: CAG99_22675.
- L-Glutamate <=> D-Glutamate (R00260, EC 5.1.1.3). Catalysed by glutamate racemase: CAG99_25825.
- L-Proline <=> D-Proline (R01255, EC 5.1.1.4). Catalysed by proline racemase: CAG99_10405.
- LL-2,6-Diaminoheptanedioate <=> meso-2,6-Diaminoheptanedioate (R02735, EC 5.1.1.7). Catalysed by diaminopimelate epimerase: CAG99_04125.
- meso-2,6-Diaminoheptanedioate => L-Lysine. meso-2,6-Diaminoheptanedioate <=> L-Lysine + CO2 (R00451, EC 4.1.1.20). Catalysed by diaminopimelate decarboxylase: CAG99_05905, CAG99_06025, CAG99_09810, CAG99_17100.

Name of this pathway: D-Amino acid metabolism - Streptomyces marincola
KEGG pathway smao00470
Class: Metabolism > Metabolism of other amino acids
